Phospholipid metabolism in Croceibacterium mercuriale

Class: Lipid metabolism. Proteins placed by automatic annotation (unreviewed entries).

Member: acyl phosphate:glycerol-3-phosphate acyltransferase (EC 2.3.1.275). Genes: plsY (PK98_06280, A0A0B2BWY0)
  an acyl phosphate + sn-glycerol 3-phosphate = a 1-acyl-sn-glycero-3-phosphate + phosphate [RHEA:34075]
Member: phosphate acyltransferase (EC 2.3.1.274). Genes: plsX (PK98_06430, A0A0B2BXG5)
  a fatty acyl-[ACP] + phosphate = an acyl phosphate + holo-[ACP] [RHEA:42292]
